MapMan bin: Phytohormone action > cytokinin > perception and signal transduction > signalling pathway activator (CKI1)
Species: Capsicum annuum
Database: MapMan bin assignment (PLAZA 5.0)
Identifier: 11.4.2.3
Parent bin: Phytohormone action > cytokinin > perception and signal transduction

Genes assigned to this bin (3):
- CAN.G1715.11
- CAN.G484.21
- CAN.G484.23
